Organism: Chryseobacterium glaciei. Proteins placed by automatic annotation (unreviewed entries).

Sub-pathway: sn-glycerol 3-phosphate from glycerol
Step 1 of 1: glycerol kinase (EC 2.7.1.30). Genes: glpK (A0O34_06810, A0A172XTH5)
  glycerol + ATP = sn-glycerol 3-phosphate + ADP + H(+) [RHEA:21644]

Pathway: glycerol degradation via glycerol kinase pathway (polyol metabolism) in Chryseobacterium glaciei.
